Gut microbiome atlas model msp_1869: genome-scale metabolic model of unclassified Holdemanella (metagenomic species pangenome msp_1869)
An automatically built model of a metagenomic species pangenome from the Human Gut Microbiome Atlas. It has no gene rules.

The model has 1018 reactions, 1099 metabolites and 0 genes. Metabolites by compartment: cytosol 969, boundary 129, extracellularC 1.
The model file names no subsystems; reactions are grouped by the subsystem or pathway that their identifiers have in BiGG, VMH, KEGG or MetaCyc, so a group may be only a fragment of its pathway.

Subsystems (reactions, genes):
- Reactions with no subsystem: 249, 0
- Transport: 140, 0
- Exchange and demand reactions: 122, 0
- Purine metabolism: 41, 0
- Pyrimidine metabolism: 28, 0
- Galactose metabolism: 19, 0
- Amino sugar and nucleotide sugar metabolism: 17, 0
- Arginine and proline metabolism: 16, 0
- Cysteine and methionine metabolism: 15, 0
- Porphyrin and chlorophyll metabolism: 13, 0
- Terpenoid backbone biosynthesis: 13, 0
- Aminoacyl-tRNA biosynthesis: 13, 0
- Glycine, serine and threonine metabolism: 12, 0
- Starch and sucrose metabolism: 11, 0
- Alanine, aspartate and glutamate metabolism: 11, 0
- Phenylalanine, tyrosine and tryptophan biosynthesis: 11, 0
- Glycerolipid metabolism: 11, 0
- Pentose phosphate pathway: 11, 0
- Nicotinate and nicotinamide metabolism: 10, 0
- Glycolysis / Gluconeogenesis: 10, 0
- Thiamine metabolism: 10, 0
- Peptidoglycan biosynthesis: 10, 0
- Fatty acid biosynthesis: 9, 0
- Lysine biosynthesis: 9, 0
- Pantothenate and CoA biosynthesis: 8, 0
- Fatty Acid Degradation: 8, 0
- Citrate cycle (TCA cycle): 7, 0
- Glycerophospholipid metabolism: 7, 0
- Histidine metabolism: 7, 0
- Tryptophan metabolism: 6, 0
- Propanoate metabolism: 6, 0
- One carbon pool by folate: 6, 0
- Riboflavin metabolism: 5, 0
- Streptomycin biosynthesis: 5, 0
- Valine, leucine and isoleucine degradation: 5, 0
- Primary bile acid biosynthesis: 5, 0
- Chloroalkane and chloroalkene degradation: 5, 0
- Pyruvate metabolism: 4, 0
- Taurine and hypotaurine metabolism: 4, 0
- Glyoxylate and dicarboxylate metabolism: 4, 0
- Phenylalanine metabolism: 4, 0
- Cyanoamino acid metabolism: 4, 0
- Valine, leucine and isoleucine biosynthesis: 4, 0
- Drug metabolism - other enzymes: 4, 0
- Methane metabolism: 3, 0
- Vitamin B6 metabolism: 3, 0
- D-Glutamine and D-glutamate metabolism: 3, 0
- D-Alanine metabolism: 3, 0
- Lysine degradation: 3, 0
- Glutathione metabolism: 3, 0
- Phosphonate and phosphinate metabolism: 3, 0
- Fructose and mannose metabolism: 3, 0
- Lipopolysaccharide biosynthesis: 3, 0
- Sphingolipid metabolism: 3, 0
- Selenocompound metabolism: 3, 0
- Butanoate metabolism: 3, 0
- D-Arginine and D-ornithine metabolism: 3, 0
- Nitrotoluene degradation: 3, 0
- Pentose and glucuronate interconversions: 2, 0
- Synthesis and degradation of ketone bodies: 2, 0
- Sulfur metabolism: 2, 0
- Ubiquinone and other terpenoid-quinone biosynthesis: 2, 0
- beta-Alanine metabolism: 2, 0
- Folate biosynthesis: 2, 0
- Biotin metabolism: 2, 0
- Inositol phosphate metabolism: 2, 0
- Benzoate degradation: 2, 0
- Tyrosine metabolism: 2, 0
- Ascorbate and aldarate metabolism: 2, 0
- Naphthalene degradation: 2, 0
- Ether lipid metabolism: 2, 0
- (aminomethyl)phosphonate degradation: 1, 0
- glycerol degradation V: 1, 0
- Carbon fixation in photosynthetic organisms: 1, 0
- Nitrogen metabolism: 1, 0
- succinoglycan biosynthesis: 1, 0
- sedoheptulose bisphosphate bypass: 1, 0
- L-lysine biosynthesis I: 1, 0
- Aminobenzoate degradation: 1, 0
- L-asparagine degradation III (mammalian): 1, 0
- arachidonate metabolites biosynthesis: 1, 0
- lactose degradation II: 1, 0
- Phenylpropanoid biosynthesis: 1, 0
- Styrene degradation: 1, 0
- Butirosin and neomycin biosynthesis: 1, 0
- Limonene and pinene degradation: 1, 0
- Biosynthesis of ansamycins: 1, 0
- Bisphenol degradation: 1, 0
- Metabolism of xenobiotics by cytochrome P450: 1, 0
- N-Glycan biosynthesis: 1, 0
- Glycosphingolipid biosynthesis - ganglio series: 1, 0
- Penicillin and cephalosporin biosynthesis: 1, 0
- UREA CYCLE: 1, 0
- vancomycin resistance I: 1, 0
- Biosynthesis of unsaturated fatty acids: 1, 0
- enterobacterial common antigen biosynthesis: 1, 0
- superpathway of phospholipid biosynthesis I (bacteria): 1, 0
- Arachidonic acid metabolism: 1, 0
- Retinol metabolism: 1, 0
- ketogluconate metabolism: 1, 0
- ATP biosynthesis: 1, 0
- L-leucine degradation I: 1, 0

Biomass reaction Biomass_Bacteria: 54.613 H2O + 59.98 ATP + 0.001787 NAD + 4.5e-05 NADH + 0.000335 NADPH + 0.000112 NADP + 0.000168 CoA + 0.01128 NH3 + 0.000223 FAD + 0.000223 Pyridoxal phosphate + 0.000223 S-Adenosyl-L-methionine + 0.000279 Acetyl-CoA + 0.2557 L-Glutamate + 0.000223 Heme + 0.003008 Mn2+ + 0.5953 Glycine + 0.003008 Zn2+ + 0.4991 L-Alanine + 0.2091 GTP + 0.3334 L-Lysine + 0.2342 L-Aspartate + 0.000223 GSH + 0.00376 Sulfate + 0.2874 L-Arginine + 0.1298 CTP + 0.2557 L-Glutamine + 0.2097 L-Serine + 0.000223 TPP + 0.003008 Cu2+ + 0.1493 L-Methionine + 0.1401 UTP + 0.004512 Ca2+ + 0.05523 L-Tryptophan + 0.18 L-Phenylalanine + 0.134 L-Tyrosine + 3.1e-05 Malonyl-CoA + 9.8e-05 Succinyl-CoA + 0.08899 L-Cysteine + 0.000223 Tetrahydrofolate + 0.004512 Cl- + 0.4378 L-Leucine + 0.02481 dATP + 0.03327 Putrescine + 0.0921 L-Histidine + 0.000223 5-10-Methylenetetrahydrofolate + 0.2148 L-Proline + 0.2342 L-Asparagine + 0.003008 Co2+ + 0.4119 L-Valine + 0.2465 L-Threonine + 0.000223 10-Formyltetrahydrofolate + 0.000223 Chorismate + 0.000223 Riboflavin + 0.02561 dGTP + 0.007519 Mg + 0.006744 Spermidine + 0.2823 L-Isoleucine + 0.000223 5-Methyltetrahydrofolate + 0.02561 dCTP + 0.02481 TTP + 0.000223 Siroheme + 5.5e-05 Bactoprenyl diphosphate + 0.006767 Fe2+ + 0.006767 fe3 + 0.001345 two linked disacharide tripeptide murein units (uncrosslinked, middle of chain) + 0.000605 two disacharide linked murein units, tripeptide crosslinked tetrapeptide (A2pm->D-ala) (middle of chain) + 0.005381 two linked disacharide tetrapeptide murein units (uncrosslinked, middle of chain) + 0.005448 two disacharide linked murein units, tetrapeptide corsslinked tetrapeptide (A2pm->D-ala) (middle of chain) + 0.000673 three disacharide linked murein units (tetrapeptide crosslinked tetrapeptide (A2pm->D-ala) & tetrapeptide corsslinked tetrapeptide (A2pm->D-ala)) (middle of chain) => 59.81 ADP + 58.8062 Phosphate + 0.7498 PPi + 59.81 H+ + Biomass